Icosapent Prostaglandin G/H synthase 1 and 2 anti-inflammatory Action Pathway (SMP0126557)

Organism: Homo sapiens
Category: Drug Action

Summary
Icosapent is an important polyunsaturated fatty acid (eicosapentaenoic acid (EPA)). It is mostly found in fish oils. A diet rich in this molecule can be used/started to lower elevated triglycerides level in patients who are hyperglyceridimic. Icosapent may also help as a therapeutic agent for patients with cystic fibrosis by reducing disease severity and it may play a similar role in type 2 diabetic patients. In general, icosapent lowers serum lipid concentration as well as the incidence of cardiovascular disorders and prevents platelet aggregation (blood clot). This molecule also inhibits the arachidonic acid conversion into the thromboxane-2 and prostaglandin-2 families because it inhibits the prostaglandin G/H synthase 1 and 2 (COX-1 and COX-2). The anti-inflammatory, antithrombotic, and immunomodulatory actions of EPA are probably due to the role of the molecule in eicosanoid synthesis. EPA is metabolized into leukotriene B5 (LTB5) and thromboxane A3 (TXA3), which act as eicosanoids that promote vasodilation, inhibits platelet aggregation, and suppress leukocyte chemotaxis. Then icosapent shows anti-atherogenic and anti-thrombotic effects in cells. EPA serves as a substrate for Prostaglandin-endoperoxide synthase 1 and 2. Furthermore, it influences the function and binds to the Carbohydrate responsive element binding protein (ChREBP) and a fatty acid receptor (G-coupled receptor) called GP40. This pathway shows the mechanism of action of icosapent on the prostaglandin G/H synthase as an analgesic. This drug is mostly found as an oral capsule or tablet.

Proteins
Prostaglandin G/H synthase 1 (PTGS1, P23219); Prostaglandin G/H synthase 2 (PTGS2, P35354); Prostaglandin E synthase (PTGES, O14684); Prostacyclin synthase (PTGIS, Q16647); Thromboxane-A synthase (TBXAS1, P24557); Thromboxane-A synthase (TBXAS1, Q9HD82); Cytosolic phospholipase A2 (PLA2G4A, P47712)

Compounds and other labels in the diagram
Acceptor; Arachidonic acid; Calcium; Eicosapentaenoic acid; Glutathione; Inhibition; Oxygen; Prostaglandin E2; Prostaglandin G2; Prostaglandin H2; Prostaglandin I2; Prostaglandins; Reduced acceptor; Thromboxane A2; Water

Reactions among these elements
1. Arachidonic acid + 2 Oxygen => Prostaglandin G2; enzyme: Prostaglandin G/H synthase 1 (PTGS1), Prostaglandin G/H synthase 2 (PTGS2)
2. Prostaglandin G2 => Prostaglandin H2 + Water; enzyme: Prostaglandin G/H synthase 1 (PTGS1), Prostaglandin G/H synthase 2 (PTGS2)
3. Prostaglandin H2 => Thromboxane A2; enzyme: Thromboxane-A synthase  (TBXAS1)
4. Prostaglandin H2 => Prostaglandin I2; enzyme: Prostacyclin synthase (PTGIS)
5. Prostaglandin H2 => Prostaglandin E2; enzyme: Prostaglandin E synthase (PTGES)
6. Arachidonic acid => Prostaglandin G2; enzyme: Prostaglandin G/H synthase 1 (PTGS1), Prostaglandin G/H synthase 2 (PTGS2)
7. Arachidonic acid => Prostaglandin H2; enzyme: Prostaglandin G/H synthase 1 (PTGS1), Prostaglandin G/H synthase 2 (PTGS2)

References
PMID 29126136, PMID 21683321, PMID 12573452, PMID 15990700, PMID 20463020, PMID 9305847, PMID 10377395, PMID 10760517, PMID 8185632, PMID 11281454, PMID 11780052, PMID 1714723, PMID 1730669, PMID 7925341